L-lysine biosynthesis via DAP pathway in Halomonas icarae

Class: Amino-acid biosynthesis. Proteins placed by automatic annotation (unreviewed entries).

Sub-pathway: (S)-tetrahydrodipicolinate from L-aspartate
Step 1 of 4: aspartate kinase (EC 2.7.2.4). Genes: GRB80_13125 (A0A7X4W0Y1)
  L-aspartate + ATP = 4-phospho-L-aspartate + ADP [RHEA:23776]
Step 2 of 4: aspartate-semialdehyde dehydrogenase (EC 1.2.1.11). Genes: asd (GRB80_02050, A0A7X4VY82)
  L-aspartate 4-semialdehyde + phosphate + NADP(+) = 4-phospho-L-aspartate + NADPH + H(+) [RHEA:24284]
Step 3 of 4: 4-hydroxy-tetrahydrodipicolinate synthase (EC 4.3.3.7). Genes: dapA (GRB80_12855, A0A7X4W0H7)
  L-aspartate 4-semialdehyde + pyruvate = (2S,4S)-4-hydroxy-2,3,4,5-tetrahydrodipicolinate + H2O + H(+) [RHEA:34171]
Step 4 of 4: 4-hydroxy-tetrahydrodipicolinate reductase (EC 1.17.1.8). Genes: dapB (GRB80_15215, A0A7X4W1B9)
  (S)-2,3,4,5-tetrahydrodipicolinate + NADP(+) + H2O = (2S,4S)-4-hydroxy-2,3,4,5-tetrahydrodipicolinate + NADPH + H(+) [RHEA:35331]
  (S)-2,3,4,5-tetrahydrodipicolinate + NAD(+) + H2O = (2S,4S)-4-hydroxy-2,3,4,5-tetrahydrodipicolinate + NADH + H(+) [RHEA:35323]

Sub-pathway: LL-2,6-diaminopimelate from (S)-tetrahydrodipicolinate (succinylase route)
Step 1 of 3: 2,3,4,5-tetrahydropyridine-2,6-dicarboxylate N-succinyltransferase (EC 2.3.1.117). Genes: dapD (GRB80_13465, A0A7X4W198)
  (S)-2,3,4,5-tetrahydrodipicolinate + succinyl-CoA + H2O = (S)-2-succinylamino-6-oxoheptanedioate + CoA [RHEA:17325]
Step 3 of 3: succinyl-diaminopimelate desuccinylase (EC 3.5.1.18). Genes: dapE (GRB80_13470, A0A7X4W0V5)
  N-succinyl-(2S,6S)-2,6-diaminopimelate + H2O = (2S,6S)-2,6-diaminopimelate + succinate [RHEA:22608]

Sub-pathway: DL-2,6-diaminopimelate from LL-2,6-diaminopimelate
Step 1 of 1: diaminopimelate epimerase (EC 5.1.1.7). Genes: dapF (GRB80_11075, A0A7X4W012)
  (2S,6S)-2,6-diaminopimelate = meso-2,6-diaminopimelate [RHEA:15393]

Sub-pathway: L-lysine from DL-2,6-diaminopimelate
Step 1 of 1: diaminopimelate decarboxylase (EC 4.1.1.20). Genes: lysA (GRB80_11070, A0A7X4W019)
  meso-2,6-diaminopimelate + H(+) = L-lysine + CO2 [RHEA:15101]
